EMBL GEMs Mycobacterium celeriflavum DSM 46765: Fatty Acid Degradation
Organism: Mycobacterium celeriflavum DSM 46765
3 reactions and 9 genes.
The model file names no subsystems; reactions are grouped by the subsystem or pathway that their identifiers have in BiGG, VMH, KEGG or MetaCyc, so a group may be only a fragment of its pathway.

1. Acyl-CoA dehydrogenase (butanoyl-CoA), EC 1.3.99.2
   Crotonoyl-CoA + H+ + NADH → Butanoyl-CoA + NAD+  (cytosol)
   Genes: WP_067223034.1 or WP_083000161.1 or WP_083004842.1 or WP_083006675.1 or WP_083006908.1

2. Acyl-CoA dehydrogenase (hexanoyl-CoA), EC 1.3.1.44
   H+ + Trans-Hex-2-enoyl-CoA + NADH → Hexanoyl-CoA (n-C6:0CoA) + NAD+  (cytosol)
   Genes: WP_067223034.1 or WP_083000161.1 or WP_083004842.1

3. Fatty acid  CoA ligase  tetradecanoate
   ATP + CoA + Tetradecanoate (n-C14:0) → AMP + Diphosphate + Tetradecanoyl-CoA (n-C14:0CoA)  (cytosol)
   Genes: WP_083000317.1 or WP_083002245.1 or WP_083002300.1 or WP_083004776.1